Tetrahydrofolate biosynthesis in Denitratisoma oestradiolicum

Class: Cofactor biosynthesis. Proteins placed by automatic annotation (unreviewed entries).

Sub-pathway: 7,8-dihydrofolate from 2-amino-4-hydroxy-6-hydroxymethyl-7,8-dihydropteridine diphosphate and 4-aminobenzoate
Step 2 of 2: tetrahydrofolate synthase (EC 6.3.2.17); dihydrofolate synthase (EC 6.3.2.12). Genes: folC (DENOEST_0748, A0A6S6XUT5)
  (6S)-5,6,7,8-tetrahydrofolyl-(gamma-L-Glu)(n) + L-glutamate + ATP = (6S)-5,6,7,8-tetrahydrofolyl-(gamma-L-Glu)(n+1) + ADP + phosphate + H(+) [RHEA:10580]
  7,8-dihydropteroate + L-glutamate + ATP = 7,8-dihydrofolate + ADP + phosphate + H(+) [RHEA:23584]
  (6R)-5,10-methylenetetrahydrofolyl-(gamma-L-Glu)(n) + L-glutamate + ATP = (6R)-5,10-methylenetetrahydrofolyl-(gamma-L-Glu)(n+1) + ADP + phosphate + H(+) [RHEA:51912]
  10-formyltetrahydrofolyl-(gamma-L-Glu)(n) + L-glutamate + ATP = 10-formyltetrahydrofolyl-(gamma-L-Glu)(n+1) + ADP + phosphate + H(+) [RHEA:51904]

Sub-pathway: 5,6,7,8-tetrahydrofolate from 7,8-dihydrofolate
Step 1 of 1: dihydrofolate reductase (EC 1.5.1.3). Genes: folA (DENOEST_3586, A0A6S6Y5M4)
  (6S)-5,6,7,8-tetrahydrofolate + NADP(+) = 7,8-dihydrofolate + NADPH + H(+) [RHEA:15009]

Not placed at a step:
Other members. Genes: folK (DENOEST_0802, A0A6S6XV86)
